Organism: Bos taurus

Ligands in cell-cell communication lists:
COL8A1: listed by ConnectomeDB2025; inferred from the human pair; PMID 31691803
COL8A2: listed by ConnectomeDB2025; inferred from the human pair; PMID 31691803

Receptor: SLC4A11